# Lipoic acid metabolism - Peptostreptococcaceae bacterium oral taxon 929
KEGG pathway pbq00785
Organism: Peptostreptococcaceae bacterium oral taxon 929 (Prokaryotes > Bacteria > Clostridia > unclassified Peptostreptococcaceae)
Projected from a reference pathway through KEGG orthologs, so not all of it need apply to this organism.
Only part of this genome's gene assignments is listed here.
Class: Metabolism > Metabolism of cofactors and vitamins

## Glycine cleavage system (module M00621, complete in this genome)
Step 1: Glycine + Lipoylprotein <=> [Protein]-S8-aminomethyldihydrolipoyllysine + CO2 (R03425, EC 1.4.4.2). Catalysed by glycine cleavage system P protein (glycine dehydrogenase) subunit 1: C3V37_00435; glycine cleavage system P protein (glycine dehydrogenase) subunit 2: C3V37_00440.
Step 2: [Protein]-S8-aminomethyldihydrolipoyllysine + Tetrahydrofolate <=> Dihydrolipoylprotein + 5,10-Methylenetetrahydrofolate + Ammonia (R04125, EC 2.1.2.10). Catalysed by glycine cleavage system T protein (aminomethyltransferase): gcvT (C3V37_00425).
Step 3: Dihydrolipoylprotein <=> Lipoylprotein. Dihydrolipoylprotein + NAD+ <=> Lipoylprotein + NADH + H+ (R03815, EC 1.8.1.4). Catalysed by dihydrolipoyl dehydrogenase: lpdA (C3V37_01955).
Step 4: From the substrate of step 2: Glycine + Tetrahydrofolate => Ammonia + 5,10-Methylenetetrahydrofolate. Glycine + Tetrahydrofolate + NAD+ <=> 5,10-Methylenetetrahydrofolate + Ammonia + CO2 + NADH + H+ (R01221, EC 1.4.1.27). Catalysed by glycine cleavage system P protein (glycine dehydrogenase) subunit 1: C3V37_00435; glycine cleavage system P protein (glycine dehydrogenase) subunit 2: C3V37_00440; dihydrolipoyl dehydrogenase: lpdA; glycine cleavage system T protein (aminomethyltransferase): gcvT; glycine cleavage system H protein: gcvH (C3V37_00430).

## Lipoic acid biosynthesis, plants and bacteria, octanoyl-ACP => dihydrolipoyl-E2/H (module M00881, partly present)
Step 1: Octanoyl-[acp] => [Lipoyl-carrier protein E2]-N6-octanoyl-L-lysine. Reaction R12427.
Step 2: [Lipoyl-carrier protein E2]-N6-octanoyl-L-lysine => Enzyme N6-(dihydrolipoyl)lysine. [Lipoyl-carrier protein E2]-N6-octanoyl-L-lysine + [Fe-S] cluster scaffold protein carrying a [4Fe-4S]2+ cluster + 2 S-Adenosyl-L-methionine + 2 Reduced [2Fe-2S] ferredoxin + 8 H+ <=> Enzyme N6-(dihydrolipoyl)lysine + [Fe-S] cluster scaffold protein + 2 Hydrogen sulfide + 4 Fe2+ + 2 L-Methionine + 2 5'-Deoxyadenosine + 2 Oxidized [2Fe-2S] ferredoxin (R12423, EC 2.8.1.8). Catalysed by lipoyl synthase: lipA (C3V37_05270).
Step 3: From the substrate of step 1: Octanoyl-[acp] => [Glycine cleavage system H]-N6-octanoyl-L-lysine. Reaction R12428.
Step 4: [Glycine cleavage system H]-N6-octanoyl-L-lysine => Dihydrolipoylprotein. [Glycine cleavage system H]-N6-octanoyl-L-lysine + [Fe-S] cluster scaffold protein carrying a [4Fe-4S]2+ cluster + 2 S-Adenosyl-L-methionine + 2 Reduced [2Fe-2S] ferredoxin + 8 H+ <=> Dihydrolipoylprotein + [Fe-S] cluster scaffold protein + 2 Hydrogen sulfide + 4 Fe2+ + 2 L-Methionine + 2 5'-Deoxyadenosine + 2 Oxidized [2Fe-2S] ferredoxin (R12424, EC 2.8.1.8). Catalysed by lipoyl synthase: lipA.

## Further reactions
Enzyme N6-(dihydrolipoyl)lysine <=> Enzyme N6-(lipoyl)lysine. Enzyme N6-(dihydrolipoyl)lysine + NAD+ <=> Enzyme N6-(lipoyl)lysine + NADH + H+ (R07618, EC 1.8.1.4). Catalysed by dihydrolipoyl dehydrogenase: lpdA.
(R)-Lipoate => Lipoyl-AMP. ATP + (R)-Lipoate <=> Diphosphate + Lipoyl-AMP (R07770, EC 6.3.1.20). Catalysed by lipoate---protein ligase: C3V37_05265.
Octanoic acid => [Lipoyl-carrier protein E2]-N6-octanoyl-L-lysine. ATP + Octanoic acid + Lipoyl-carrier protein E2 <=> [Lipoyl-carrier protein E2]-N6-octanoyl-L-lysine + AMP + Diphosphate (R12429, EC 6.3.1.20). Catalysed by lipoate---protein ligase: C3V37_05265.
(R)-Lipoate => Lipoylprotein. ATP + (R)-Lipoate + Glycine cleavage system H <=> Lipoylprotein + AMP + Diphosphate (R12433, EC 6.3.1.20). Catalysed by lipoate---protein ligase: C3V37_05265.
Dihydrolipoate => Dihydrolipoyl-AMP. ATP + Dihydrolipoate <=> Dihydrolipoyl-AMP + Diphosphate (R12434). Catalysed by lipoate---protein ligase: C3V37_05265.
(R)-Lipoate => Enzyme N6-(lipoyl)lysine. ATP + (R)-Lipoate + Lipoyl-carrier protein E2 <=> Enzyme N6-(lipoyl)lysine + AMP + Diphosphate (R12449, EC 6.3.1.20). Catalysed by lipoate---protein ligase: C3V37_05265.

## Modules complete in this genome
Glycine cleavage system (M00621)
Pyruvate oxidation, pyruvate => acetyl-CoA (M00307)
